Glycogen biosynthesis in Vibrio viridaestus

Class: Glycan biosynthesis. Proteins placed by automatic annotation (unreviewed entries).

Member: glucose-1-phosphate adenylyltransferase (EC 2.7.7.27). Genes: glgC (EES38_16430, A0A3N9TET7), glgC (EES38_01635, A0A3N9TMB3)
  alpha-D-glucose 1-phosphate + ATP + H(+) = ADP-alpha-D-glucose + diphosphate [RHEA:12120]
Member: starch synthase (EC 2.4.1.21). Genes: glgA (EES38_16425, A0A3N9TDM7)
  [(1->4)-alpha-D-glucosyl](n) + ADP-alpha-D-glucose = [(1->4)-alpha-D-glucosyl](n+1) + ADP + H(+) [RHEA:18189]
Other members. Genes: glgB (EES38_03040, A0A3N9TNF8)
